Organism: Medicago truncatula
Source: MapMan bin assignment (PLAZA 5.0)

Genes assigned to this bin (4):
Medtr4g107390, Medtr0024s0330, Medtr6g017265, Medtr3g108410

MapMan bin: Chromatin organisation > nucleosome remodeling > ISWI chromatin remodeling complexes > ISWI-CDD complex > component DDR
Identifier: 12.4.2.4.1
Parent bin: Chromatin organisation > nucleosome remodeling > ISWI chromatin remodeling complexes > ISWI-CDD complex
